Inflammatory mediator regulation of TRP channels - Globicephala melas (long-finned pilot whale)
KEGG pathway gmf04750
Organism: Globicephala melas (long-finned pilot whale) (Eukaryotes > Animals > Mammals > Artiodactyla)
Genes are placed on KEGG's reference pathway by orthology. The organism may not use every step.
Class: Organismal Systems > Sensory system

Interactions and regulation (reference wiring, genes placed by orthology):
Prostaglandin E2 activates PTGER2/PTGER4.
PTGER2/PTGER4 activates GNAS/138842343 [GNAS].
GNAS/138842343 [GNAS] activates ADCY1 group (ADCY1, ADCY2, ADCY3, ADCY4, ADCY5, ADCY6, ADCY7, ADCY8, ADCY9).
ADCY1 group activates 3',5'-Cyclic AMP.
3',5'-Cyclic AMP activates PRKACB/PRKACA.
PRKACB/PRKACA activates TRPV1 by phosphorylation.
PRKACB/PRKACA indirectly activates TRPV4.
PRKACB/PRKACA indirectly inhibits TRPM8.
Serotonin activates HTR2C/HTR2B/HTR2A.
HTR2C/HTR2B/HTR2A activates GNAQ.
GNAQ activates PLA2G4B group (PLA2G4B, PLA2G4F, PLA2G4D, PLA2G4E, PLA2G4A, PLA2G6) and PLCB3 group (PLCB3, PLCB2, PLCB4, PLCB1).
PLA2G4B group activates Arachidonate.
PLCB3 group activates D-myo-Inositol 1,4,5-trisphosphate and Diacylglycerol.
D-myo-Inositol 1,4,5-trisphosphate activates ITPR1/ITPR2.
Diacylglycerol activates PRKCE.
PRKCE activates PPP1CA/PPP1CB/PPP1CC and TRPV1.
PPP1CA/PPP1CB/PPP1CC inhibits TRPM8 by dephosphorylation.
BDKRB1/BDKRB2 activates GNAQ.
PLA2G4B group activates Arachidonate/(5Z,7E,9E,14Z,17Z)-Icosapentaenoate and Lysophospholipid.
Arachidonate/(5Z,7E,9E,14Z,17Z)-Icosapentaenoate inhibits TRPM8.
Lysophospholipid activates TRPM8.
5,6-EET/8,9-EET activates TRPV4.
F2RL1 activates GNAQ.
Diacylglycerol activates PRKCA group (PRKCA, PRKCB, PRKCG, PRKCD, PRKCE, PRKCQ).
PRKCA group activates TRPV4 by phosphorylation.
Histamine activates HRH1.
HRH1 activates GNAQ.
ATP activates P2RY2.
P2RY2 activates GNAQ.
Calcium cation activates PRKCE.
12(S)-HPETE activates TRPV1.
H+ activates TRPV1 and ASIC1/ASIC2/ASIC4.
Calcium cation activates TRPV1 and CALM2 group (CALM2, CALM3, CALM1, CALML4, 115842197 [CALM], 115849936 [CALM], 115850276 [CALM]).
CALM2 group activates CAMK2A group (CAMK2A, CAMK2G, CAMK2D, CAMK2B).
CAMK2A group activates TRPV1 by phosphorylation.
Capsaicin activates TRPV1.
12(S)-HPETE/15(S)-HPETE/5(S)-HETE activates TRPV1.
Phorbol activates TRPV4.
IL1B activates IL1R1/IL1RAP.
IL1R1/IL1RAP indirectly activates MAP2K3/MAP2K6.
MAP2K3/MAP2K6 activates MAPK11 group (MAPK11, MAPK12, MAPK13, MAPK14, MAPK9, MAPK10, MAPK8).
MAPK11 group indirectly activates TRPV1.
Resiniferatoxin activates TRPV1.
N-Arachidonyldopamine activates TRPV1.
Anandamide activates TRPV1.
Ethanol activates TRPV1.
IGF1 activates TRPV2.
(-)-Menthol activates TRPM8.
Icilin activates TRPM8.
1,8-Cineole activates TRPM8.
NGF activates NTRK1.
NTRK1 activates PLCG1/PLCG2 and PIK3CA group (PIK3CA, PIK3CB, PIK3CD, PIK3R1, PIK3R3, PIK3R2).
PIK3CA group activates PRKCD.
PRKCD activates SRC.
SRC activates TRPV1 by phosphorylation.
TRPV1 indirectly activates TRPV1.
PLCG1/PLCG2 activates Diacylglycerol and D-myo-Inositol 1,4,5-trisphosphate.
PRKCE activates TRPV1 by phosphorylation.

Genes:
ALOX12 (115856126): arachidonate 12-lipoxygenase [K00458; EC 1.13.11.31]
PIK3CA (115856680): (RefSeq) phosphatidylinositol 4,5-bisphosphate 3-kinase catalytic subunit alpha isoform [K00922; EC 2.7.1.153]
PIK3CB (115862047): (RefSeq) phosphatidylinositol 4,5-bisphosphate 3-kinase catalytic subunit beta isoform isoform X1 [K00922; EC 2.7.1.153]
PIK3CD (115864996): (RefSeq) phosphatidylinositol 4,5-bisphosphate 3-kinase catalytic subunit delta isoform isoform X1 [K00922; EC 2.7.1.153]
PLCG1 (115845534): (RefSeq) 1-phosphatidylinositol 4,5-bisphosphate phosphodiesterase gamma-1 isoform X1 [K01116; EC 3.1.4.11]
115842197: calmodulin-like [K02183]
115849936: calmodulin-1-like [K02183]
115850276: calmodulin-1-like [K02183]
CALM2 (115854042): (RefSeq) calmodulin-2 isoform X2 [K02183]
CALM3 (115862264): (RefSeq) calmodulin-3 [K02183]
CALM1 (115867335): (RefSeq) calmodulin-1 [K02183]
CALML4 (138842553): (RefSeq) LOW QUALITY PROTEIN: calmodulin-like protein 4 [K02183]
NGF (115859791): nerve growth factor, beta [K02582]
PIK3R1 (115846155): (RefSeq) phosphatidylinositol 3-kinase regulatory subunit alpha isoform X1 [K02649]
PIK3R3 (115860360): (RefSeq) phosphatidylinositol 3-kinase regulatory subunit gamma isoform X1 [K02649]
PIK3R2 (115865378): (RefSeq) phosphatidylinositol 3-kinase regulatory subunit beta isoform X1 [K02649]
PRKCA (115842743): (RefSeq) protein kinase C alpha type [K02677; EC 2.7.11.13]
NTRK1 (115844700): neurotrophic tyrosine kinase receptor type 1 [K03176; EC 2.7.10.1]
BDKRB1 (115867265): bradykinin receptor B1 [K03915]
BDKRB2 (115867267): bradykinin receptor B2 [K03916]
HRH1 (115844105): histamine receptor H1 [K04149]
HTR2C (115841615): 5-hydroxytryptamine receptor 2 [K04157]
HTR2B (115863491): 5-hydroxytryptamine receptor 2 [K04157]
HTR2A (115866624): 5-hydroxytryptamine receptor 2 [K04157]
F2RL1 (115846891): coagulation factor II (thrombin) receptor-like 1 [K04234]
PTGER2 (115852290): prostaglandin E receptor 2 [K04259]
PTGER4 (115866507): prostaglandin E receptor 4 [K04261]
P2RY2 (115841821): P2Y purinoceptor 2 [K04269]
PRKACB (115858306): protein kinase A [K04345; EC 2.7.11.11]
PRKACA (115865255): protein kinase A [K04345; EC 2.7.11.11]
IL1R1 (115843094): interleukin 1 receptor type I [K04386]
MAP2K3 (115855723): mitogen-activated protein kinase kinase 3 [K04432; EC 2.7.12.2]
MAP2K6 (115842766): mitogen-activated protein kinase kinase 6 [K04433; EC 2.7.12.2]
MAPK9 (115846189): mitogen-activated protein kinase 8/9/10 (c-Jun N-terminal kinase) [K04440; EC 2.7.11.24]
MAPK10 (115847309): mitogen-activated protein kinase 8/9/10 (c-Jun N-terminal kinase) [K04440; EC 2.7.11.24]
MAPK8 (115847633): mitogen-activated protein kinase 8/9/10 (c-Jun N-terminal kinase) [K04440; EC 2.7.11.24]
MAPK11 (115852631): p38 MAP kinase [K04441; EC 2.7.11.24]
MAPK12 (115852632): p38 MAP kinase [K04441; EC 2.7.11.24]
MAPK13 (115860778): p38 MAP kinase [K04441; EC 2.7.11.24]
MAPK14 (115860779): p38 MAP kinase [K04441; EC 2.7.11.24]
CAMK2A (115840758): calcium/calmodulin-dependent protein kinase (CaM kinase) II [K04515; EC 2.7.11.17]
CAMK2G (115856389): calcium/calmodulin-dependent protein kinase (CaM kinase) II [K04515; EC 2.7.11.17]
CAMK2D (115857192): calcium/calmodulin-dependent protein kinase (CaM kinase) II [K04515; EC 2.7.11.17]
CAMK2B (115860938): calcium/calmodulin-dependent protein kinase (CaM kinase) II [K04515; EC 2.7.11.17]
IL1B (115842455): (RefSeq) interleukin-1 beta [K04519]
GNAS (115844532): guanine nucleotide-binding protein G(s) subunit alpha [K04632]
138842343: guanine nucleotide-binding protein G(s) subunit alpha [K04632]
GNAQ (115863786): guanine nucleotide-binding protein G(q) subunit alpha [K04634]
IL1RAP (115855462): interleukin 1 receptor accessory protein [K04723]
ASIC2 (115856111): acid-sensing ion channel 2 [K04828]
ASIC1 (115841333): acid-sensing ion channel 1 [K04829]
ASIC4 (115843440): acid-sensing ion channel 4 [K04831]
ITPR1 (115859112): inositol 1,4,5-triphosphate receptor type 1 [K04958]
ITPR2 (115839157): inositol 1,4,5-triphosphate receptor type 2 [K04959]
TRPV2 (115855785): transient receptor potential cation channel subfamily V member 2 [K04971]
TRPV4 (115855390): transient receptor potential cation channel subfamily V member 4 [K04973]
TRPM8 (115858512): transient receptor potential cation channel subfamily M member 8 [K04983]
TRPV1 (115855956): transient receptor potential cation channel subfamily V member 1 [K05222]
IGF1 (115852931): insulin-like growth factor 1 [K05459]
SRC (115839255): (RefSeq) proto-oncogene tyrosine-protein kinase Src isoform X3 [K05704; EC 2.7.10.2]
PLCB3 (115840589): (RefSeq) 1-phosphatidylinositol 4,5-bisphosphate phosphodiesterase beta-3 [K05858; EC 3.1.4.11]
PLCB2 (115845249): (RefSeq) 1-phosphatidylinositol 4,5-bisphosphate phosphodiesterase beta-2 isoform X1 [K05858; EC 3.1.4.11]
PLCB4 (115861605): (RefSeq) 1-phosphatidylinositol 4,5-bisphosphate phosphodiesterase beta-4 isoform X1 [K05858; EC 3.1.4.11]
PLCB1 (115861608): (RefSeq) 1-phosphatidylinositol 4,5-bisphosphate phosphodiesterase beta-1 isoform X1 [K05858; EC 3.1.4.11]
PLCG2 (115856762): (RefSeq) 1-phosphatidylinositol 4,5-bisphosphate phosphodiesterase gamma-2 [K05859; EC 3.1.4.11]
PRKCD (115858977): novel protein kinase C delta type [K06068; EC 2.7.11.13]
PPP1CA (115840460): serine/threonine-protein phosphatase PP1 catalytic subunit [K06269; EC 3.1.3.16]
PPP1CB (115854172): serine/threonine-protein phosphatase PP1 catalytic subunit [K06269; EC 3.1.3.16]
PPP1CC (115855278): serine/threonine-protein phosphatase PP1 catalytic subunit [K06269; EC 3.1.3.16]
115857893: cytochrome P450 family 2 subfamily C [K07413; EC 1.14.14.1]
CYP2J2 (115860479): cytochrome P450 family 2 subfamily J [K07418; EC 1.14.14.1, 1.14.14.73, 1.14.14.74, 1.14.14.75]
115860512: long-chain fatty acid omega-monooxygenase [K07425; EC 1.14.14.80]
ADCY1 (115860958): adenylate cyclase 1 [K08041; EC 4.6.1.1]
ADCY2 (115853197): adenylate cyclase 2 [K08042; EC 4.6.1.1]
ADCY3 (115854254): adenylate cyclase 3 [K08043; EC 4.6.1.1]
ADCY4 (115852165): adenylate cyclase 4 [K08044; EC 4.6.1.1]
ADCY5 (115854405): adenylate cyclase 5 [K08045; EC 4.6.1.1]
ADCY6 (115841380): adenylate cyclase 6 [K08046; EC 4.6.1.1]
ADCY7 (115840303): adenylate cyclase 7 [K08047; EC 4.6.1.1]
ADCY8 (115863242): adenylate cyclase 8 [K08048; EC 4.6.1.1]
ADCY9 (115848149): adenylate cyclase 9 [K08049; EC 4.6.1.1]
PLA2G4B (115845254): cytosolic phospholipase A2 [K16342; EC 3.1.1.4]
PLA2G4F (115845266): cytosolic phospholipase A2 [K16342; EC 3.1.1.4]
PLA2G4D (115845280): cytosolic phospholipase A2 [K16342; EC 3.1.1.4]
PLA2G4E (115845299): cytosolic phospholipase A2 [K16342; EC 3.1.1.4]
PLA2G4A (115861842): cytosolic phospholipase A2 [K16342; EC 3.1.1.4]
PLA2G6 (115852806): calcium-independent phospholipase A2 [K16343; EC 3.1.1.4]
PRKCE (115854053): novel protein kinase C epsilon type [K18050; EC 2.7.11.13]
PRKCQ (115842216): novel protein kinase C theta type [K18052; EC 2.7.11.13]
PRKCB (115861107): classical protein kinase C beta type [K19662; EC 2.7.11.13]
PRKCG (115847731): classical protein kinase C gamma type [K19663; EC 2.7.11.13]
